One subsystem of EMBL GEMs Photobacterium halotolerans DSM 18316, a genome-scale metabolic model of Photobacterium halotolerans DSM 18316: 6 reactions and 2 genes.
The model file names no subsystems; reactions are grouped by the subsystem or pathway that their identifiers have in BiGG, VMH, KEGG or MetaCyc, so a group may be only a fragment of its pathway.

reaction | equation | compartment | EC | gene rule | PMID
4 hydroxyphenylacetate 3 monooxygenase nadh | H+ + NADH + O2 + 4-Hydroxyphenylacetate → H2O + NAD+ + 3-4-Dihydroxyphenylacetate | cytosol | 1.14.14.9 | WP_036758644.1 | -
3 4 dihydroxyphenylacetate 2 3 dioxygenase | O2 + 3-4-Dihydroxyphenylacetate → H+ + 2-Hydroxy-5-carboxymethylmuconate-Semialdehyde | cytosol | 1.13.11.15 | - | -
4 carboxy 2 hydroxymuconate 6 semialdehyde dehydrogenase | H2O + NAD+ + 2-Hydroxy-5-carboxymethylmuconate-Semialdehyde → 2 H+ + NADH + 5-Carboxymethyl-2-hydroxymuconate | cytosol | 1.2.1.60 | - | -
5 carboxy 2 oxohept 3 enedioate decarboxylation | H+ + 5-Carboxy-2-oxohept-3-enedioate → CO2 + 2-Hydroxyhepta-2-4-dienedioate | cytosol | - | WP_027254218.1 | -
2hh24dd hydratase | H2O + 2-Hydroxyhepta-2-4-dienedioate → 4-Hydroxy-2-ketopimelate | cytosol | - | - | -
4h2kpi Lyase | 4-Hydroxy-2-ketopimelate → Pyruvate + Succinic semialdehyde | cytosol | 4.1.2.52 | - | -

Genes: WP_036758644.1, WP_027254218.1

Subsystem: 4 hydroxyphenylacetate catabolism